A KEGG organism pathway
Organism: Staphylococcus lutrae (Prokaryotes > Bacteria > Bacilli > Staphylococcus)
Derived from the reference map by orthology, which does not show that the pathway is active here.

Reaction sequence 1:
1) L-Serine => O-Acetyl-L-serine. L-Serine + Acetyl-CoA <=> O-Acetyl-L-serine + CoA (R00586, EC 2.3.1.30). Catalysed by serine O-acetyltransferase: B5P37_07070.
2) O-Acetyl-L-serine + Hydrogen sulfide => L-Cysteine. O-Acetyl-L-serine + Hydrogen sulfide <=> L-Cysteine + Acetate (R00897, EC 2.5.1.47). Catalysed by cysteine synthase: B5P37_06865.

Further reactions:
* Thiosulfate => Tetrathionate. 2 Thiosulfate + Decylubiquinone <=> Tetrathionate + Decylubiquinol (R07177, EC 1.8.5.2). Catalysed by thiosulfate dehydrogenase (quinone) large subunit: B5P37_05415, B5P37_05045.
* 3'-Phosphoadenylyl sulfate => Adenylyl sulfate. 3'-Phosphoadenylyl sulfate + H2O <=> Adenylyl sulfate + Orthophosphate (R00508, EC 3.1.3.7). Catalysed by bifunctional oligoribonuclease and PAP phosphatase NrnA: B5P37_00795.
* O-Succinyl-L-homoserine + Hydrogen sulfide => Succinate + L-Homocysteine. O-Succinyl-L-homoserine + Hydrogen sulfide <=> L-Homocysteine + Succinate (R01288, EC 2.5.1.48). Catalysed by cystathionine gamma-synthase: B5P37_06070.
* L-Homocysteine => Hydrogen sulfide. L-Homocysteine + H2O <=> Hydrogen sulfide + Ammonia + 2-Oxobutanoate (R01283, EC 4.4.1.2). Catalysed by cystathionine gamma-lyase / homocysteine desulfhydrase: B5P37_06600.
* Alkanesulfonate => Sulfite. Alkanesulfonate + Reduced FMN + Oxygen <=> Aldehyde + FMN + Sulfite + H2O (R07210, EC 1.14.14.5). Catalysed by FMN reductase: B5P37_05250.
* Methanesulfonic acid => Sulfite. Methanesulfonic acid + Reduced FMN + Oxygen <=> FMN + Sulfite + H2O + Formaldehyde (R10206, EC 1.14.14.34, 1.14.14.5). Catalysed by FMN reductase: B5P37_05250.

The pathway described above: Sulfur metabolism - Staphylococcus lutrae
KEGG pathway slz00920
Class: Metabolism > Energy metabolism

Sulfur is an essential element for life and the metabolism of organic sulfur compounds plays an important role in the global sulfur cycle. Sulfur occurs in various oxidation states ranging from +6 in sulfate to -2 in sulfide (H2S). Sulfate reduction can occur in both an energy consuming assimilatory pathway and an energy producing dissimilatory pathway. The assimilatory pathway, which is found in a wide range of organisms, produces reduced sulfur compounds for the biosynthesis of S-containing amino acids and does not lead to direct excretion of sulfide. In the dissimilatory pathway, which is restricted to obligatory anaerobic bacterial and archaeal lineages, sulfate (or sulfur) is the terminal electron acceptor of the respiratory chain producing large quantities of inorganic sulfide. Both pathways start from the activation of sulfate by reaction with ATP to form adenylyl sulfate (APS). In the assimilatory pathway APS is converted to 3'-phosphoadenylyl sulfate (PAPS) and then reduced to sulfite, and sulfite is further reduced to sulfide by the assimilatory sulfite reductase. In the dissimilatory pathway APS is directly reduced to sulfite, and sulfite is further reduced to sulfide by the dissimilatory sulfite reductase. The capacity for oxidation of sulfur is quite widespread among bacteria and archaea, comprising phototrophs and chemolithoautotrophs. The SOX (sulfur-oxidation) system is a well-known sulfur oxidation pathway and is found in both photosynthetic and non-photosynthetic sulfur-oxidizing bacteria. Green sulfur bacteria and purple sulfur bacteria carry out anoxygenic photosynthesis with reduced sulfur compounds such as sulfide and elemental sulfur, as well as thiosulfate (in some species with the SOX system), as the electron donor for photoautotrophic growth. In some chemolithoautotrophic sulfur oxidizers (such as Thiobacillus denitrificans), it has been suggested that dissimilatory sulfur reduction enzymes operate in the reverse direction, forming a sulfur oxidation pathway from sulfite to APS and then to sulfate.

Modules complete in this genome:
* Cysteine biosynthesis, serine => cysteine (M00021)
